AMP biosynthesis via de novo pathway in Cycloclasticus zancles 78-ME

Class: Purine metabolism. Proteins placed by automatic annotation (unreviewed entries).

Sub-pathway: AMP from IMP
Step 1 of 2: adenylosuccinate synthase (EC 6.3.4.4). Genes: purA (CYCME_0913, S5T631)
  IMP + L-aspartate + GTP = N(6)-(1,2-dicarboxyethyl)-AMP + GDP + phosphate + 2 H(+) [RHEA:15753]
Step 2 of 2: adenylosuccinate lyase (EC 4.3.2.2). Genes: purB (CYCME_1256, S5TWN7)
  (2S)-2-[5-amino-1-(5-phospho-beta-D-ribosyl)imidazole-4-carboxamido]succinate = 5-amino-1-(5-phospho-beta-D-ribosyl)imidazole-4-carboxamide + fumarate [RHEA:23920]
  N(6)-(1,2-dicarboxyethyl)-AMP = fumarate + AMP [RHEA:16853]
